Protein lipoylation via endogenous pathway in Micromonospora kangleipakensis

Class: Protein modification. Proteins placed by automatic annotation (unreviewed entries).

Sub-pathway: protein N(6)-(lipoyl)lysine from octanoyl-[acyl-carrier-protein]
Step 1 of 2: lipoyl(octanoyl) transferase (EC 2.3.1.181). Genes: lipB (EV384_6064, A0A4V6MGV9)
  octanoyl-[ACP] + L-lysyl-[protein] = N(6)-octanoyl-L-lysyl-[protein] + holo-[ACP] + H(+) [RHEA:17665]
Step 2 of 2: lipoyl synthase (EC 2.8.1.8). Genes: lipA (EV384_6067, A0A4Q8BJ36)
  [[Fe-S] cluster scaffold protein carrying a second [4Fe-4S](2+) cluster] + N(6)-octanoyl-L-lysyl-[protein] + 2 oxidized [2Fe-2S]-[ferredoxin] + 2 S-adenosyl-L-methionine + 4 H(+) = [[Fe-S] cluster scaffold protein] + N(6)-[(R)-dihydrolipoyl]-L-lysyl-[protein] + 4 Fe(3+) + 2 hydrogen sulfide + 2 5'-deoxyadenosine + 2 L-methionine + 2 reduced [2Fe-2S]-[ferredoxin] [RHEA:16585]
